XMP biosynthesis via de novo pathway in Parerythrobacter jejuensis

Class: Purine metabolism. Proteins placed by automatic annotation (unreviewed entries).

Sub-pathway: XMP from IMP
Step 1 of 1: IMP dehydrogenase (EC 1.1.1.205). Genes: guaB (GRI94_11995, A0A845ANZ8)
  IMP + NAD(+) + H2O = XMP + NADH + H(+) [RHEA:11708]
